Citrate cycle (TCA cycle) - Cryptococcus deneoformans JEC21
KEGG pathway cne00020
Organism: Cryptococcus deneoformans JEC21 (Eukaryotes > Fungi > Basidiomycetes > Tremellomycetes)
Genes are placed on KEGG's reference pathway by orthology. The organism may not use every step.
Class: Metabolism > Carbohydrate metabolism

Citrate cycle (TCA cycle, Krebs cycle) (module M00009, complete in this genome)
1. Acetyl-CoA + Oxaloacetate <=> Citrate. Citrate + CoA <=> Acetyl-CoA + H2O + Oxaloacetate (R00351, EC 2.3.3.1). Catalysed by citrate synthase: CNA00510.
2. Citrate <=> Isocitrate. Citrate <=> cis-Aconitate + H2O (R01325, EC 4.2.1.3). Catalysed by aconitate hydratase: CNG01590, CND02620. Then: Isocitrate <=> cis-Aconitate + H2O (R01900, EC 4.2.1.3). Catalysed by aconitate hydratase: CNG01590, CND02620. Alternatively: Citrate <=> Isocitrate (R01324, EC 4.2.1.3). Catalysed by aconitate hydratase: CNG01590, CND02620.
3. Isocitrate => 2-Oxoglutarate. Isocitrate + NADP+ <=> Oxalosuccinate + NADPH + H+ (R01899, EC 1.1.1.42). Catalysed by isocitrate dehydrogenase: CNB04090. Then: Oxalosuccinate <=> 2-Oxoglutarate + CO2 (R00268, EC 1.1.1.42). Catalysed by isocitrate dehydrogenase: CNB04090. Alternatively: Isocitrate + NADP+ <=> 2-Oxoglutarate + CO2 + NADPH + H+ (R00267, EC 1.1.1.42). Catalysed by isocitrate dehydrogenase: CNB04090. Alternatively: Isocitrate + NAD+ <=> 2-Oxoglutarate + CO2 + NADH + H+ (R00709, EC 1.1.1.41). Catalysed by isocitrate dehydrogenase (NAD+): CNJ02060, CNA04610.
4. 2-Oxoglutarate + Enzyme N6-(lipoyl)lysine => [Dihydrolipoyllysine-residue succinyltransferase] S-succinyldihydrolipoyllysine. 2-Oxoglutarate + Thiamin diphosphate <=> 3-Carboxy-1-hydroxypropyl-ThPP + CO2 (R00621, EC 1.2.4.2). Catalysed by 2-oxoglutarate dehydrogenase E1 component: CNB01730. Then: 3-Carboxy-1-hydroxypropyl-ThPP + Enzyme N6-(lipoyl)lysine <=> [Dihydrolipoyllysine-residue succinyltransferase] S-succinyldihydrolipoyllysine + Thiamin diphosphate (R03316, EC 1.2.4.2). Catalysed by 2-oxoglutarate dehydrogenase E1 component: CNB01730. Alternatively: 2-Oxoglutarate + Enzyme N6-(lipoyl)lysine <=> [Dihydrolipoyllysine-residue succinyltransferase] S-succinyldihydrolipoyllysine + CO2 (R01700, EC 1.2.4.2). Catalysed by 2-oxoglutarate dehydrogenase E1 component: CNB01730.
5. [Dihydrolipoyllysine-residue succinyltransferase] S-succinyldihydrolipoyllysine <=> Succinyl-CoA + Enzyme N6-(dihydrolipoyl)lysine. Succinyl-CoA + Enzyme N6-(dihydrolipoyl)lysine <=> CoA + [Dihydrolipoyllysine-residue succinyltransferase] S-succinyldihydrolipoyllysine (R02570, EC 2.3.1.61). Catalysed by 2-oxoglutarate dehydrogenase E2 component (dihydrolipoamide succinyltransferase): CNB00990.
6. Enzyme N6-(dihydrolipoyl)lysine <=> Enzyme N6-(lipoyl)lysine. Enzyme N6-(dihydrolipoyl)lysine + NAD+ <=> Enzyme N6-(lipoyl)lysine + NADH + H+ (R07618, EC 1.8.1.4). Catalysed by dihydrolipoyl dehydrogenase: CND05840.
7. Succinyl-CoA <=> Succinate. GTP + Succinate + CoA <=> GDP + Orthophosphate + Succinyl-CoA (R00432, EC 6.2.1.4). Catalysed by succinyl-CoA synthetase alpha subunit: CNG02080; succinyl-CoA synthetase beta subunit: CNA07260. Alternatively: ITP + Succinate + CoA <=> IDP + Orthophosphate + Succinyl-CoA (R00727, EC 6.2.1.4). Catalysed by succinyl-CoA synthetase alpha subunit: CNG02080; succinyl-CoA synthetase beta subunit: CNA07260.
8. Succinate <=> Fumarate. Quinone + Succinate <=> Hydroquinone + Fumarate (R02164, EC 1.3.5.1). Catalysed by succinate dehydrogenase (ubiquinone) flavoprotein subunit: CNI03270; succinate dehydrogenase (ubiquinone) iron-sulfur subunit: CNG03480; succinate dehydrogenase (ubiquinone) cytochrome b560 subunit: CNA03530; succinate dehydrogenase (ubiquinone) membrane anchor subunit: CNB00800.
9. Fumarate <=> (S)-Malate. (S)-Malate <=> Fumarate + H2O (R01082, EC 4.2.1.2). Catalysed by fumarate hydratase, class II: CNC01700.
10. (S)-Malate <=> Oxaloacetate. (S)-Malate + NAD+ <=> Oxaloacetate + NADH + H+ (R00342, EC 1.1.1.37). Catalysed by malate dehydrogenase: CNG03100, CNG03490.

Pyruvate oxidation, pyruvate => acetyl-CoA (module M00307, complete in this genome)
1. Pyruvate + Thiamin diphosphate => 2-(alpha-Hydroxyethyl)thiamine diphosphate. Pyruvate + Thiamin diphosphate <=> 2-(alpha-Hydroxyethyl)thiamine diphosphate + CO2 (R00014, EC 1.2.4.1). Catalysed by pyruvate dehydrogenase E1 component subunit alpha: CNF04450; pyruvate dehydrogenase E1 component subunit beta: CNL05600.
2. 2-(alpha-Hydroxyethyl)thiamine diphosphate + Enzyme N6-(lipoyl)lysine <=> [Dihydrolipoyllysine-residue acetyltransferase] S-acetyldihydrolipoyllysine + Thiamin diphosphate (R03270, EC 1.2.4.1). Catalysed by pyruvate dehydrogenase E1 component subunit alpha: CNF04450; pyruvate dehydrogenase E1 component subunit beta: CNL05600.
3. [Dihydrolipoyllysine-residue acetyltransferase] S-acetyldihydrolipoyllysine <=> Acetyl-CoA + Enzyme N6-(dihydrolipoyl)lysine. Acetyl-CoA + Enzyme N6-(dihydrolipoyl)lysine <=> CoA + [Dihydrolipoyllysine-residue acetyltransferase] S-acetyldihydrolipoyllysine (R02569, EC 2.3.1.12). Catalysed by pyruvate dehydrogenase E2 component (dihydrolipoyllysine-residue acetyltransferase): CND02450.
* Alternative to steps 1-3: Pyruvate => Acetyl-CoA. Pyruvate + CoA + NAD+ <=> Acetyl-CoA + CO2 + NADH + H+ (R00209, EC 1.2.1.104). Catalysed by pyruvate dehydrogenase E1 component subunit alpha: CNF04450; pyruvate dehydrogenase E1 component subunit beta: CNL05600; dihydrolipoyl dehydrogenase: CND05840; pyruvate dehydrogenase E2 component (dihydrolipoyllysine-residue acetyltransferase): CND02450.
4. Enzyme N6-(dihydrolipoyl)lysine <=> Enzyme N6-(lipoyl)lysine. Reaction R07618 (CND05840), as in step 6 of module M00009.

Further reactions
* Acetyl-CoA + Oxaloacetate <=> Citrate. ATP + Citrate + CoA <=> ADP + Orthophosphate + Acetyl-CoA + Oxaloacetate (R00352, EC 2.3.3.8). Catalysed by ATP citrate (pro-S)-lyase: CNJ00800.
* Oxaloacetate => Phosphoenolpyruvate. ATP + Oxaloacetate <=> ADP + Phosphoenolpyruvate + CO2 (R00341, EC 4.1.1.49). Catalysed by phosphoenolpyruvate carboxykinase (ATP): CNI03590.
* Pyruvate => Oxaloacetate. ATP + Pyruvate + HCO3- <=> ADP + Orthophosphate + Oxaloacetate (R00344, EC 6.4.1.1). Catalysed by pyruvate carboxylase: CNF00650.

Modules complete in this genome
* Citrate cycle, first carbon oxidation, oxaloacetate => 2-oxoglutarate (M00010)
* Citrate cycle, second carbon oxidation, 2-oxoglutarate => oxaloacetate (M00011)
* Gluconeogenesis, oxaloacetate => fructose-6P (M00003)
* Citrate cycle (TCA cycle, Krebs cycle) (M00009)
* Pyruvate oxidation, pyruvate => acetyl-CoA (M00307)
